Transport in Gracilibacillus boraciitolerans JCM 21714
Subsystem of EMBL GEMs Gracilibacillus boraciitolerans JCM 21714, a genome-scale metabolic model of Gracilibacillus boraciitolerans JCM 21714. It holds 66 reactions and 41 genes.
The model file names no subsystems; reactions are grouped by the subsystem or pathway that their identifiers have in BiGG, VMH, KEGG or MetaCyc, so a group may be only a fragment of its pathway.

- H+ [extracellular space] + 2-Phosphoglycolate [extracellular space] <-> 2-Phosphoglycolate [cytosol] + H+ [cytosol]. 2 Phosphoglycolate transport inout via proton symport, no gene assigned.
- 3'-AMP [extracellular space] + H+ [extracellular space] <-> H+ [cytosol] + 3'-AMP [cytosol]. 3  AMP transport inout via proton symport, no gene assigned.
- 3'-cmp [extracellular space] + H+ [extracellular space] <-> H+ [cytosol] + 3'-cmp [cytosol]. 3  CMP transport in via proton symport, no gene assigned.
- 3'-GMP [extracellular space] + H+ [extracellular space] <-> H+ [cytosol] + 3'-GMP [cytosol]. Guanosine 3  phsophate transport inout via proton symport, no gene assigned.
- 3'-UMP [extracellular space] + H+ [extracellular space] <-> H+ [cytosol] + 3'-UMP [cytosol]. 3  UMP transport in via proton symport, no gene assigned.
- L Arabinitol [extracellular space] <-> L Arabinitol [cytosol]. L arabinitol transport via passive diffusion, no gene assigned.
- 4-Aminobenzoate [extracellular space] <-> 4-Aminobenzoate [cytosol]. 4 aminobenzoate extracellular to cytosol, no gene assigned.
- Phosphoenolpyruvate [cytosol] + N-Acetyl-D-glucosamine [extracellular space] -> N-Acetyl-D-glucosamine 6-phosphate [cytosol] + Pyruvate [cytosol]. N-Acetyl-D-glucosamine transport via PEP:Pyr PTS, encoded by WP_035722865.1 and WP_035722866.1 and WP_035723405.1.
- ATP [cytosol] + H2O [cytosol] + R Acetoin [extracellular space] -> ADP [cytosol] + H+ [cytosol] + Phosphate [cytosol] + R Acetoin [cytosol]. Acetoin transport via ABC system, no gene assigned.
- ATP [cytosol] + H2O [cytosol] + L-Arabinose [extracellular space] -> ADP [cytosol] + L-Arabinose [cytosol] + H+ [cytosol] + Phosphate [cytosol]. L-arabinose transport via ABC system (EC 3.6.3.17), encoded by WP_035722090.1 and WP_035722096.1 and WP_035722163.1.
- Cadmium [cytosol] + H+ [extracellular space] + Potassium [extracellular space] -> H+ [cytosol] + Potassium [cytosol] + Cadmium [extracellular space]. Cadminum transport out via antiport, encoded by WP_035725283.1.
- ATP [cytosol] + H2O [cytosol] + Choline [extracellular space] -> ADP [cytosol] + Choline [cytosol] + H+ [cytosol] + Phosphate [cytosol]. Choline transport via ABC system, encoded by WP_035725319.1 and WP_035725602.1.
- CoA [extracellular space] <-> CoA [cytosol]. COAt, no gene assigned.
- ATP [cytosol] + Cu2+ [cytosol] + H2O [cytosol] -> ADP [cytosol] + H+ [cytosol] + Phosphate [cytosol] + Cu2+ [extracellular space]. Copper export via ATPase (EC 3.6.3.4), encoded by WP_035723316.1.
- Cys-Gly [extracellular space] + H+ [extracellular space] -> Cys-Gly [cytosol] + H+ [cytosol]. Cys Gly transport in via symport, no gene assigned.
- H+ [extracellular space] + Diacetyl [cytosol] -> H+ [cytosol] + Diacetyl [extracellular space]. Diacetyl transport out via proton antiport, no gene assigned.
- D-Alanine [extracellular space] + H+ [extracellular space] <-> D-Alanine [cytosol] + H+ [cytosol]. D-alanine transport via proton symport, encoded by WP_052000655.1.
- Dodecanoate (n-C12:0) [periplasm] + H+ [periplasm] -> Dodecanoate (n-C12:0) [cytosol] + H+ [cytosol]. Dodecanoate transport via proton symport, no gene assigned.
- H+ [extracellular space] + D-Serine [extracellular space] <-> H+ [cytosol] + D-Serine [cytosol]. D-serine transport via proton symport, encoded by WP_052000655.1.
- 2 Phosphate [cytosol] + D-Fructose 6-phosphate [extracellular space] -> D-Fructose 6-phosphate [cytosol] + 2 Phosphate [extracellular space]. Fructose 6 phosphate transport via phosphate antiport, no gene assigned.
- ATP [cytosol] + H2O [cytosol] + Fe2+ [extracellular space] -> ADP [cytosol] + Fe2+ [cytosol] + H+ [cytosol] + Phosphate [cytosol]. Iron (II) transport via ABC system, encoded by WP_035724307.1.
- H+ [extracellular space] + Folate [extracellular space] <-> H+ [cytosol] + Folate [cytosol]. Folate transport via proton simport, no gene assigned.
- Phosphoenolpyruvate [cytosol] + Galactitol [extracellular space] -> Galactitol 1-phosphate [cytosol] + Pyruvate [cytosol]. Galactitol transport via PEP:Pyr PTS, no gene assigned.
- D-Galacturonate [extracellular space] + H+ [extracellular space] <-> D-Galacturonate [cytosol] + H+ [cytosol]. D-galacturonate transport via proton symport, reversible, no gene assigned.
- H+ [extracellular space] + D Gluconate [extracellular space] -> H+ [cytosol] + D Gluconate [cytosol]. D gluconate transport via proton symport, encoded by WP_035726272.1.
- D-Gluconate [extracellular space] + H+ [extracellular space] <-> D-Gluconate [cytosol] + H+ [cytosol]. D-gluconate transport via proton symport, reversible, encoded by WP_035726272.1.
- ATP [cytosol] + H2O [cytosol] + Glycine betaine [extracellular space] -> ADP [cytosol] + Glycine betaine [cytosol] + H+ [cytosol] + Phosphate [cytosol]. Glycine betaine transport via ABC system, encoded by WP_035725319.1 and WP_035725602.1.
- Glycine betaine [extracellular space] + H+ [extracellular space] <-> Glycine betaine [cytosol] + H+ [cytosol]. Glycine betaine transport via proton symport, reversible, no gene assigned.
- ATP [cytosol] + H2O [cytosol] + Glycerol 3-phosphate [extracellular space] -> ADP [cytosol] + Glycerol 3-phosphate [cytosol] + H+ [cytosol] + Phosphate [cytosol]. Sn-Glycerol 3-phosphate transport via ABC system (EC 3.6.3.20), encoded by WP_035721957.1 and WP_035724580.1 and WP_035724584.1.
- Glycerol [extracellular space] -> Glycerol [cytosol]. Glycerol transport via uniport (facilitated diffusion), encoded by WP_035721911.1.
- H2 [cytosol] <-> H2 [extracellular space]. Hydrogen transport, no gene assigned.
- H+ [periplasm] + Hexadecanoate (n-C16:0) [periplasm] -> H+ [cytosol] + Hexadecanoate (n-C16:0) [cytosol]. Hexadecanoate transport via proton symport, encoded by WP_035722504.1.
- H+ [extracellular space] + L-Histidine [extracellular space] <-> H+ [cytosol] + L-Histidine [cytosol]. L histidine reversible transport via proton symport, no gene assigned.
- H+ [extracellular space] + 4-Hydroxyphenylacetate [extracellular space] <-> H+ [cytosol] + 4-Hydroxyphenylacetate [cytosol]. Ydroxyphenylacetate transport in via proton symporter, no gene assigned.
- H+ [extracellular space] + Myo-Inositol [extracellular space] <-> H+ [cytosol] + Myo-Inositol [cytosol]. Inositol transport in via proton symport, no gene assigned.
- Potassium [extracellular space] -> Potassium [cytosol]. Potassium transport via uniport (facilitated diffusion), encoded by WP_035724533.1.
- ATP [cytosol] + H2O [cytosol] + Lactose [extracellular space] -> ADP [cytosol] + H+ [cytosol] + Lactose [cytosol] + Phosphate [cytosol]. Lactose transport via ABC system (import), encoded by WP_035721868.1 and WP_052000351.1 and WP_084040560.1.
- ATP [cytosol] + H2O [cytosol] + Maltoheptaose [extracellular space] -> ADP [cytosol] + H+ [cytosol] + Maltoheptaose [cytosol] + Phosphate [cytosol]. MALTHPabc, no gene assigned.
- H+ [extracellular space] + D-Mannose 1-phosphate [extracellular space] <-> H+ [cytosol] + D-Mannose 1-phosphate [cytosol]. MAN1P transport inout via proton symport, no gene assigned.
- H+ [extracellular space] + D-Mannose 6-phosphate [extracellular space] <-> H+ [cytosol] + D-Mannose 6-phosphate [cytosol]. MAN6P transport inout via proton symport, no gene assigned.
- ATP [cytosol] + H2O [cytosol] + L-Methionine [extracellular space] -> ADP [cytosol] + H+ [cytosol] + L-Methionine [cytosol] + Phosphate [cytosol]. L-methionine transport via ABC system, encoded by WP_035724971.1 and WP_035724978.1 and WP_035724979.1.
- ATP [cytosol] + H2O [cytosol] + L Methionine S oxide [extracellular space] -> ADP [cytosol] + H+ [cytosol] + Phosphate [cytosol] + L Methionine S oxide [cytosol]. L methionine S oxide transport via ABC system, encoded by WP_035724971.1 and WP_035724978.1 and WP_035724979.1.
- ATP [cytosol] + H2O [cytosol] + L methionine R oxide [extracellular space] -> ADP [cytosol] + H+ [cytosol] + Phosphate [cytosol] + L methionine R oxide [cytosol]. L methionine R oxide transport via ABC system, encoded by WP_035724971.1 and WP_035724978.1 and WP_035724979.1.
- Magnesium [extracellular space] -> Magnesium [cytosol]. Magnesium transport in/out via permease (no H+), encoded by WP_035724814.1.
- ATP [cytosol] + H2O [cytosol] + Mn2+ [extracellular space] -> ADP [cytosol] + H+ [cytosol] + Mn2+ [cytosol] + Phosphate [cytosol]. Manganese transport via ABC system (EC 3.6.3.35), encoded by WP_084040657.1.
- Phosphoenolpyruvate [cytosol] + D-Mannitol [extracellular space] -> D-Mannitol 1-phosphate [cytosol] + Pyruvate [cytosol]. Mannitol transport via PEP:Pyr PTS, no gene assigned.
- ATP [cytosol] + H2O [cytosol] + Methanesulfonate [extracellular space] -> ADP [cytosol] + H+ [cytosol] + Methanesulfonate [cytosol] + Phosphate [cytosol]. Methanesulfonate transport via ABC system, encoded by WP_035722852.1 and WP_035722854.1 and WP_052000442.1.
- ATP [cytosol] + H2O [cytosol] + Nickel [extracellular space] -> ADP [cytosol] + H+ [cytosol] + Nickel [cytosol] + Phosphate [cytosol]. Nickel transport via ABC system (EC 3.6.3.24), no gene assigned.
- Nitrite [cytosol] + Nitrate [extracellular space] -> Nitrate [cytosol] + Nitrite [extracellular space]. Nitrate transport in via nitrite antiport, encoded by WP_084040900.1.
- H+ [periplasm] + Octadecanoate (n-C18:0) [periplasm] -> H+ [cytosol] + Octadecanoate (n-C18:0) [cytosol]. Octadecanoate transport via proton symport, no gene assigned.
- H+ [periplasm] + Octadecenoate (n-C18:1) [periplasm] -> H+ [cytosol] + Octadecenoate (n-C18:1) [cytosol]. Octadecenoate transport via proton symport, no gene assigned.
- ATP [cytosol] + H2O [cytosol] + Phosphate [extracellular space] -> ADP [cytosol] + H+ [cytosol] + 2 Phosphate [cytosol]. Phosphate transport via ABC system (EC 3.6.3.27), encoded by WP_035720858.1 and WP_035720861.1 and WP_035720863.1 and WP_035720865.1.
- ATP [cytosol] + H2O [cytosol] + L-Proline [extracellular space] -> ADP [cytosol] + H+ [cytosol] + Phosphate [cytosol] + L-Proline [cytosol]. L-proline transport via ABC system, encoded by WP_035725319.1 and WP_035725602.1.
- H+ [extracellular space] + Shikimate [extracellular space] <-> H+ [cytosol] + Shikimate [cytosol]. SKMt2, encoded by WP_035725899.1.
- Sulfur [extracellular space] <-> Sulfur [cytosol]. Sulfur diffusion, spontaneous (no gene).
- H+ [extracellular space] + Thymidine [extracellular space] -> H+ [cytosol] + Thymidine [cytosol]. Thymidine transport in via proton symport, no gene assigned.
- H+ [extracellular space] + Thymine [extracellular space] <-> H+ [cytosol] + Thymine [cytosol]. Thymine transport inout via proton symport, no gene assigned.
- H+ [extracellular space] + L-Tryptophan [extracellular space] <-> H+ [cytosol] + L-Tryptophan [cytosol]. L tryptophan reversible transport via proton symport, no gene assigned.
- H+ [periplasm] + Tetradecanoate (n-C14:0) [periplasm] -> H+ [cytosol] + Tetradecanoate (n-C14:0) [cytosol]. Tetradecanoate transport via proton symport, no gene assigned.
- H+ [extracellular space] + L-Valine [extracellular space] <-> H+ [cytosol] + L-Valine [cytosol]. L valine reversible transport via proton symport, no gene assigned.
- ATP [cytosol] + H2O [cytosol] + D-Xylose [extracellular space] -> ADP [cytosol] + H+ [cytosol] + Phosphate [cytosol] + D-Xylose [cytosol]. D-xylose transport via ABC system, encoded by WP_035722475.1 and WP_035723410.1 and WP_035723412.1.
- ATP [cytosol] + H2O [cytosol] + Xylan (4 backbone units, 1 glcur side chain) [extracellular space] -> ADP [cytosol] + H+ [cytosol] + Phosphate [cytosol] + Xylan (4 backbone units, 1 glcur side chain) [cytosol]. Oligo-xylan ABC transport, no gene assigned.
- ATP [cytosol] + H2O [cytosol] + Co2+ [extracellular space] -> ADP [cytosol] + Co2+ [cytosol] + H+ [cytosol] + Phosphate [cytosol]. Cobalt transport via ABC system, encoded by WP_035721186.1 and WP_035721189.1.
- Co2+ [cytosol] <-> Co2+ [extracellular space]. Cobalt (Co+2) transport via diffusion (extracellular to cytoplasm), no gene assigned.
- Zinc [cytosol] + H+ [extracellular space] + Potassium [extracellular space] -> H+ [cytosol] + Potassium [cytosol] + Zinc [extracellular space]. Zinc transport out via antiport, encoded by WP_035725283.1.
- ATP [cytosol] + H2O [cytosol] + Zinc [extracellular space] -> ADP [cytosol] + H+ [cytosol] + Phosphate [cytosol] + Zinc [cytosol]. Zinc transport via ABC system (EC 3.6.3.5), encoded by WP_084040657.1.